# Protein homeostasis > proteolysis > serine-type peptidase activities > mitochondrion Clp-type protease complex > proteolytic component ClpP2

Organism: Brassica napus
Source: MapMan bin assignment (PLAZA 5.0)

Genes assigned to this bin (4):
- A09p63870
- C05p10790
- A06p09220
- C08p47410

Identifier: 19.4.2.8.1
Parent bin: Protein homeostasis > proteolysis > serine-type peptidase activities > mitochondrion Clp-type protease complex
